Pyruvate metabolism

Organism: Caenorhabditis elegans
Source: Reactome R-CEL-70268; GO: pyruvate biosynthetic process (GO:0042866)

Inferred computationally, by protein orthology, from the curated human pathway; names of forms and residue numbers follow that pathway's proteins.

Part of: Aerobic respiration and respiratory electron transport
Sub-pathways:
- Regulation of pyruvate metabolism
- PDH complex synthesizes acetyl-CoA from PYR

Evidence (PubMed): 7273846, 2188967, 33808495

Steps, following the curated links (steps without a link are placed after those that make their inputs):

1. ME2 tetramer decarboxylates MAL to PYR
Inputs: MAL + NAD
Outputs: PYR + NADH + CO2
Location: mitochondrial matrix
Catalysed by: ME2:Mg2+ tetramer, malate dehydrogenase (decarboxylating) (NAD+) activity (EC 1.1.1.39)
Activators (+): FUMA
Negative regulators: ATP
Where:
  MAL = (S)-malate(2-)
  PYR = pyruvate
  ME2:Mg2+ tetramer = complex of 2 ME2:Mg2+ dimer
  ME2:Mg2+ dimer = complex of 2 ME2:Mg2+
  ME2:Mg2+ = complex of ME2 (men-1), Mg2+
  FUMA = fumarate(2-)
Evidence (PubMed): 1993674, 12121650, 25202825, 7757881, 12962632, 27166188, 14596586, 23284632
Follows, from another pathway: fumarate + H2O => (S)-malate (in Citric acid cycle (TCA cycle))
Leads to: step 3
Leads on, in another pathway, to: PDH E1 decarboxylates PYR, transferring acetyl to DLAT (in PDH complex synthesizes acetyl-CoA from PYR)

2. ME3 tetramer decarboxylates MAL to PYR
Inputs: MAL + NADP+
Outputs: PYR + NADPH + CO2
Location: mitochondrial matrix
Catalysed by: ME3:Mg2+ tetramer, malate dehydrogenase (decarboxylating) (NADP+) activity (EC 1.1.1.40)
Where:
  ME3:Mg2+ tetramer = complex of 2 ME3:Mg2+ dimer
  ME3:Mg2+ dimer = complex of 2 ME3:Mg2+
  ME3:Mg2+ = complex of ME3 (men-1), Mg2+
Evidence (PubMed): 33572903, 25594249, 7818469, 14596586, 23284632, 36590518
Follows, from another pathway: fumarate + H2O => (S)-malate (in Citric acid cycle (TCA cycle))
Leads to: step 6, step 3
Leads on, in another pathway, to: PDH E1 decarboxylates PYR, transferring acetyl to DLAT (in PDH complex synthesizes acetyl-CoA from PYR)

3. PC carboxylates PYR to OA
Inputs: HCO3- + PYR + ATP
Outputs: Pi + OA + ADP + H+
Location: mitochondrial matrix
Catalysed by: PC tetramer, pyruvate carboxylase activity (active unit: Btn-PC (pyc-1)) (EC 6.4.1.1)
Activators (+): Ac-CoA
Negative regulators: L-Glu | MAL | 2OG
Where:
  HCO3- = hydrogencarbonate
  OA = oxaloacetate(2-)
  PC tetramer = complex of 4 Btn-PC (pyc-1), Mn2+
  Btn-PC (pyc-1): with N6-biotinyl-L-lysine at 1144
  L-Glu = L-glutamate(1-)
  Ac-CoA = acetyl-CoA(4-)
  2OG = 2-oxoglutarate(2-)
Evidence (PubMed): 9585002, 18613815, 29362846, 4826475, 36261450, 12437512, 10229653, 20598931
Follows, from another pathway: DLAT trimer transfers acetyl to CoA (in PDH complex synthesizes acetyl-CoA from PYR)
Leads to: step 4
Leads on, in another pathway, to: GOT2 transaminates OA and L-Glu (in Malate-aspartate shuttle); PCK2 phosphorylates OA to yield PEP (in Gluconeogenesis); CS acetylates OA to citrate (in Citric acid cycle (TCA cycle))

4. FAHD1 dimer hydrolyses OA to PYR
Inputs: OA + H+
Outputs: PYR + CO2
Location: mitochondrial matrix
Catalysed by: FAHD1:Mg2+ dimer, oxaloacetate decarboxylase activity (EC 4.1.1.112)
Where:
  FAHD1:Mg2+ dimer = complex of 2 FAHD1:Mg2+
  FAHD1:Mg2+ = complex of FAHD1 (fahd-1), Mg2+
Evidence (PubMed): 25575590, 15551868, 21878618, 28286170
Follows, from another pathway: MDH2 dimer dehydrogenates MAL (in Citric acid cycle (TCA cycle))
Leads to: step 6, step 3
Leads on, in another pathway, to: PDH E1 decarboxylates PYR, transferring acetyl to DLAT (in PDH complex synthesizes acetyl-CoA from PYR)

5. ME1 tetramer decarboxylates OA to PYR
Inputs: H+ + OA
Outputs: PYR + CO2
Location: cytosol
Catalysed by: ME1 tetramer, oxaloacetate decarboxylase activity (EC 4.1.1.112)
Where:
  ME1 tetramer = complex of 2 ME1 dimer
  ME1 dimer = complex of 2 ME1:Mg2+/Mn2+
  ME1:Mg2+/Mn2+ = complex of ME1 (men-1), Mg2+/Mn2+
  Mg2+/Mn2+ = any of Mg2+, Mn2+
Evidence (PubMed): 24998673, 7757881, 1935931, 14596586, 23284632
Follows, from another pathway: ME1 tetramerizes (in Regulation of pyruvate metabolism); PXLP-K259-GOT1 transaminates 2-OG and L-Asp (in Malate-aspartate shuttle)
Leads to: step 10, step 12

6. LDHAL6B reduces PYR to LACT
Inputs: PYR + NADH + H+
Outputs: LACT + NAD
Location: mitochondrial matrix
Catalysed by: LDHAL6B (ldh-1), L-lactate dehydrogenase (NAD+) activity (EC 1.1.1.27)
Where:
  LACT = (S)-lactic acid
Evidence (PubMed): 19679512, 15870898
Leads on, in another pathway, to: SIRT4 cleaves lipoyl from DLAT (in Regulation of pyruvate dehydrogenase (PDH) complex)

7. ME1 tetramer decarboxylates MAL to PYR
Inputs: NADP+ + MAL
Outputs: NADPH + H+ + PYR + CO2
Location: cytosol
Catalysed by: ME1 tetramer, malate dehydrogenase (decarboxylating) (NADP+) activity (EC 1.1.1.40)
Negative regulators: p-S336-ME1 (men-1)
Where:
  p-S336-ME1 (men-1): with O-phospho-L-serine at 336
Evidence (PubMed): 24998673, 7757881, 1935931, 33064660, 14596586, 23284632
Follows, from another pathway: SLC25A10 mediates exchange of malate and phosphate (in Organic anion transport by SLC5/17/25 transporters); (S)-malate(in) + 2-oxoglutarate(out) => (S)-malate(out) + 2-oxoglutarate(in) (in Organic anion transport by SLC5/17/25 transporters); ME1 tetramerizes (in Regulation of pyruvate metabolism)
Leads to: step 10, step 12

8. Pyruvate kinase dephosphorylates PEP to PYR
Inputs: H+ + ADP + PEP
Outputs: ATP + PYR
Location: cytosol
Catalysed by: pyruvate kinase tetramer, pyruvate kinase activity (active unit: pyruvate kinase monomer) (EC 2.7.1.40)
Activators (+): F1,6PP
Negative regulators: ATP [nucleoplasm] | cAMP | Ac-CoA | Homologues of PolyUb-PKM-1
Where:
  PEP = phosphonatoenolpyruvate
  pyruvate kinase tetramer = any of pyruvate kinase M1 complex, pyruvate kinase L complex
  pyruvate kinase M1 complex = complex of K+, Mg2+, 4 Homologues of PKM-1
  Homologues of PKM-1 = any of pyk-1, pyk-2
  pyruvate kinase L complex = complex of K+, 4 pyk-1, Mg2+
  F1,6PP = beta-D-fructofuranose 1,6-bisphosphate(4-)
  cAMP = 3',5'-cyclic AMP(1-)
  Homologues of PolyUb-PKM-1 = any of pyk-1 {ubiquitinylated lysine}, pyk-2 {ubiquitinylated lysine}
Evidence (PubMed): 3126495, 11960989, 15996096, 2040271, 1896471, 34383978, 18191611, 15982340
Follows, from another pathway: Enolase dimers dehydrates 2PG (in Glycolysis)
Leads to: step 10, step 12

9. PXLP-K314-GPT transaminates L-Ala to form PYR
Inputs: 2OG + L-Ala
Outputs: PYR + L-Glu
Location: cytosol
Catalysed by: PXLP-K314-GPT dimer, L-alanine:2-oxoglutarate transaminase activity (EC 2.6.1.2)
Where:
  L-Ala = L-alanine zwitterion
  PXLP-K314-GPT dimer = complex of 2 PXLP-K314-GPT (C32F10.8)
  PXLP-K314-GPT (C32F10.8): with N6-pyridoxal phosphate-L-lysine at 314
Evidence (PubMed): 11863375, 1931970, 9119391
Leads to: step 10, step 12

10. LDH tetramer reduces PYR to LACT
Inputs: NADH + H+ + PYR
Outputs: LACT + NAD
Location: cytosol
Catalysed by: LDH tetramer, L-lactate dehydrogenase (NAD+) activity (EC 1.1.1.27)
Negative regulators: PolyUb-LDHA (ldh-1)
Where:
  LDH tetramer = any of lactate dehydrogenase A2B2 complex, lactate dehydrogenase A3B complex, lactate dehydrogenase A4 complex, lactate dehydrogenase AB3 complex, LDHB tetramer, LDHC tetramer
  lactate dehydrogenase A2B2 complex = complex of 2 LDHB (ldh-1), 2 LDHA (ldh-1)
  lactate dehydrogenase A3B complex = complex of LDHB (ldh-1), 3 LDHA (ldh-1)
  lactate dehydrogenase A4 complex = complex of 4 LDHA (ldh-1)
  lactate dehydrogenase AB3 complex = complex of 3 LDHB (ldh-1), LDHA (ldh-1)
  LDHB tetramer = complex of 4 LDHB (ldh-1)
  LDHC tetramer = complex of 4 LDHC (ldh-1)
  PolyUb-LDHA (ldh-1): with ubiquitinylated lysine
Evidence (PubMed): 3435492, 31886754, 2440048, 11377399, 1996957, 34383978, 18351441, 11276087
Leads on, in another pathway, to: lactate + H+ [cytosol] <=> lactate + H+ [extracellular] (in Proton-coupled monocarboxylate transport)

11. LDH tetramer oxidises LACT to PYR
Inputs: LACT + NAD
Outputs: NADH + H+ + PYR
Location: cytosol
Catalysed by: LDH tetramer, L-lactate dehydrogenase (NAD+) activity (EC 1.1.1.27)
Negative regulators: PolyUb-LDHA (ldh-1)
Evidence (PubMed): 3435492, 31886754, 2440048, 11377399, 1996957, 34383978, 18351441, 11276087
Leads to: step 12

12. VDAC1 transports PYR from cytosol to mitochondrial intermembrane space
Inputs: PYR [cytosol]
Outputs: PYR [mitochondrial intermembrane space]
Catalysed by: VDAC1 (vdac-1) [mitochondrial outer membrane], voltage-gated monoatomic anion channel activity
Negative regulators: NO [cytosol]
Where:
  NO = nitric oxide
Evidence (PubMed): 8726225, 25748677, 34359907, 21156174, 35164499

13. HAGH hydrolyses (R)-S-LGSH to GSH and LACT
Inputs: H2O + (R)-S-LGSH
Outputs: H+ + D-LACT + (2Fe-2S)(1+)
Location: cytosol
Catalysed by: HAGH-2:2xZn2+, hydroxyacylglutathione hydrolase activity (EC 3.1.2.6)
Where:
  (R)-S-LGSH = (R)-S-lactoylglutathionate(1-)
  D-LACT = (R)-lactate
  (2Fe-2S)(1+) = di-mu-sulfido-diiron(1+)
  HAGH-2:2xZn2+ = complex of 2 Zn2+, HAGH-2 (Y17G7B.3)
Evidence (PubMed): 10508780, 8550579, 15117945

Members (sub-pathways included) (19): C32F10.8, Y17G7B.3, dlat-2, dld-1, fahd-1, gst-42, ldh-1, men-1, pdha-1, pdhb-1, pdhk-2, pdp-1, pdpr-1, pgam-5, pyc-1, pyk-1, pyk-2, sir-2.2, vdac-1